# Biosynthesis of unsaturated fatty acids - Alkalimarinus sediminis
KEGG pathway asem01040
Organism: Alkalimarinus sediminis (Prokaryotes > Bacteria > other Gammaproteobacteria > Alkalimarinus)
Genes are placed on KEGG's reference pathway by orthology. The organism may not use every step.
Class: Metabolism > Lipid metabolism

[Reactions]
  Palmitoyl-CoA => Hexadecanoic acid. Palmitoyl-CoA + H2O <=> CoA + Hexadecanoic acid (R01274, EC 3.1.2.2, 3.1.2.20, 3.1.2.-). Catalysed by acyl-CoA thioesterase I: NNL22_08725; acyl-CoA thioesterase II: NNL22_13160; acyl-CoA thioesterase: NNL22_13350.
  Stearoyl-CoA => Oleoyl-CoA. Stearoyl-CoA + 2 Ferrocytochrome b5 + Oxygen + 2 H+ <=> Oleoyl-CoA + 2 Ferricytochrome b5 + 2 H2O (R02222, EC 1.14.19.1). Catalysed by stearoyl-CoA desaturase (Delta-9 desaturase): NNL22_05055, NNL22_18565.
  Links Stearoyl-CoA and Oleoyl-CoA. Stearoyl-CoA + NADPH + H+ + Oxygen <=> Oleoyl-CoA + NADP+ + 2 H2O (R12048, EC 1.14.19.-). Catalysed by NADPH-dependent stearoyl-CoA 9-desaturase: NNL22_00415, NNL22_14930, NNL22_17655.
  Palmitoyl-CoA => Palmitoleoyl-CoA. Palmitoyl-CoA + 2 Ferrocytochrome b5 + Oxygen + 2 H+ <=> Palmitoleoyl-CoA + 2 Ferricytochrome b5 + 2 H2O (R12173, EC 1.14.19.1). Catalysed by stearoyl-CoA desaturase (Delta-9 desaturase): NNL22_05055, NNL22_18565.
